MapMan bin: Cell cycle organisation > organelle division > plastid division > FtsZ ring placement > MinD-interacting factor (MCD1)
Species: Oryza brachyantha
Database: MapMan bin assignment (PLAZA 5.0)
Identifier: 13.6.1.2.2
Parent bin: Cell cycle organisation > organelle division > plastid division > FtsZ ring placement

Genes assigned to this bin (1):
- LOC102716403 (protein MULTIPLE CHLOROPLAST DIVISION SITE 1)
